Pathway: D-Amino acid metabolism - Dietzia kunjamensis
KEGG pathway dkn00470
Organism: Dietzia kunjamensis (Prokaryotes > Bacteria > Actinomycetota > Dietzia)
Genes are placed on KEGG's reference pathway by orthology. The organism may not use every step.
Class: Metabolism > Metabolism of other amino acids

Reactions
* L-Alanine <=> D-Alanine (R00401, EC 5.1.1.1). Catalysed by alanine racemase: alr (NHB83_03895).
* D-Alanine => D-Alanyl-D-alanine. ATP + 2 D-Alanine <=> ADP + Orthophosphate + D-Alanyl-D-alanine (R01150, EC 6.3.2.4). Catalysed by D-alanine-D-alanine ligase: NHB83_08880.
* D-Glutamine => D-Glutamate. D-Glutamine + H2O <=> D-Glutamate + Ammonia (R01579, EC 3.5.1.2). Catalysed by glutaminase: NHB83_16365; phosphoribosylformylglycinamidine synthase subunit PurQ / glutaminase: purQ (NHB83_03445).
* D-Glutamate => UDP-N-acetylmuramoyl-L-alanyl-D-glutamate. ATP + UDP-N-acetylmuramoyl-L-alanine + D-Glutamate <=> ADP + Orthophosphate + UDP-N-acetylmuramoyl-L-alanyl-D-glutamate (R02783, EC 6.3.2.9). Catalysed by UDP-N-acetylmuramoylalanine--D-glutamate ligase: murD (NHB83_06215).
* L-Glutamate <=> D-Glutamate (R00260, EC 5.1.1.3). Catalysed by glutamate racemase: murI (NHB83_04800).
* LL-2,6-Diaminoheptanedioate <=> meso-2,6-Diaminoheptanedioate (R02735, EC 5.1.1.7). Catalysed by diaminopimelate epimerase: dapF (NHB83_08380).
* meso-2,6-Diaminoheptanedioate => L-Lysine. meso-2,6-Diaminoheptanedioate <=> L-Lysine + CO2 (R00451, EC 4.1.1.20). Catalysed by diaminopimelate decarboxylase: lysA (NHB83_09285).

Other genes on the map
* glsA (NHB83_02655): glutaminase
